FMN biosynthesis in Cucumis melo

Class: Cofactor biosynthesis. Proteins placed by automatic annotation (unreviewed entries).

Other members. Genes: LOC103485993 (A0A1S3B5C1)
